S-adenosyl-L-methionine biosynthesis in Pseudotabrizicola algicola

Class: Amino-acid biosynthesis. Proteins placed by automatic annotation (unreviewed entries).

Sub-pathway: S-adenosyl-L-methionine from L-methionine
Step 1 of 1: methionine adenosyltransferase (EC 2.5.1.6). Genes: metK (G3572_16890, A0A6B3RXP9)
  L-methionine + ATP + H2O = S-adenosyl-L-methionine + phosphate + diphosphate [RHEA:21080]

Not placed at a step:
Other members. Genes: G3572_20725 (A0A6B3RTU1)
